# Pp3c1_32480 targets

Organism: Physcomitrella patens
Source: PlantRegMap
Method: promoter scan with the factor's binding motif, no further support

Genes with the motif in their promoter (699):
Pp3c10_7600, Pp3c26_10360, Pp3c1_12760, Pp3c18_11010, Pp3c25_9580, Pp3c4_21530, Pp3c4_24960, Pp3c3_33320, Pp3c2_36080, Pp3c1_27140, Pp3c5_23450, Pp3c8_13280, Pp3c12_14540, Pp3c23_13750, Pp3c2_18826, Pp3c23_3520, Pp3c17_13590, Pp3c11_1010, Pp3c20_8040, Pp3c16_21430, Pp3c8_13270, Pp3c7_5450, Pp3c22_21460, Pp3c11_19540, Pp3c26_11890,
Pp3c14_26520, Pp3c20_2460, Pp3c13_1670, Pp3c22_14280, Pp3c2_9940, Pp3c15_19010, Pp3c8_14960, Pp3c19_10440, Pp3c10_20700, Pp3c16_2690, Pp3c18_20530, Pp3c10_11520, Pp3c21_4230, Pp3c9_24570, Pp3c24_9660, Pp3s32_220, Pp3c22_1030, Pp3c11_12080, Pp3c7_19160, Pp3c1_21790, Pp3c4_4790, Pp3c26_10790, Pp3c13_4860, Pp3c23_13840, Pp3c20_16230,
Pp3c8_17790, Pp3c11_18140, Pp3c3_5480, Pp3c17_12730, Pp3c24_13730, Pp3c2_35860, Pp3c8_16000, Pp3c1_30570, Pp3c16_11750, Pp3c16_14340, Pp3c18_8820, Pp3c3_22700, Pp3c2_32520, Pp3c10_9370, Pp3c1_36129, Pp3c6_19110, Pp3c5_18580, Pp3c14_11277, Pp3c2_28248, Pp3c23_10930, Pp3c13_3389, Pp3c20_321, Pp3c19_15000, Pp3c20_21820, Pp3c2_1270,
Pp3c4_28230, Pp3c21_18130, Pp3c5_25220, Pp3c22_8690, Pp3c6_16810, Pp3c4_27971, Pp3c14_10250, Pp3c9_5440, Pp3c14_14170, Pp3c1_24090, Pp3c3_33150, Pp3c11_10660, Pp3c23_12580, Pp3c15_4420, Pp3c17_18540, Pp3c14_4000, Pp3c4_13920, Pp3c6_10400, Pp3c9_20160, Pp3c20_21940, Pp3c16_2470, Pp3s34_504, Pp3c2_25680, Pp3c9_10789, Pp3c4_25410,
Pp3c12_18160, Pp3c6_6890, Pp3c11_23750, Pp3c19_5210, Pp3c4_21030, Pp3c10_6170, Pp3c2_16830, Pp3c8_4392, Pp3c12_8320, Pp3c24_5347, Pp3c13_6849, Pp3c4_27990, Pp3c20_4050, Pp3c10_13530, Pp3c3_24230, Pp3c23_9210, Pp3c1_40540, Pp3c3_31328, Pp3c1_28780, Pp3c17_16210, Pp3c18_20531, Pp3c20_14420, Pp3c1_3760, Pp3c12_22849, Pp3c18_19700,
Pp3c1_110, Pp3c13_19370, Pp3c21_8500, Pp3c9_25800, Pp3c3_33400, Pp3c7_7920, Pp3c13_24150, Pp3c11_22610, Pp3c21_16640, Pp3c15_2630, Pp3c24_7171, Pp3c6_16630, Pp3c14_7280, Pp3c21_5380, Pp3c24_15970, Pp3c24_20200, Pp3c12_4400, Pp3c2_24060, Pp3c20_8620, Pp3c8_5410, Pp3c17_11180, Pp3c14_20570, Pp3c11_11910, Pp3c27_7700, Pp3c3_2620,
Pp3c10_9960, Pp3c3_29010, Pp3c21_4531, Pp3c10_2740, Pp3c4_21690, Pp3c26_7190, Pp3c5_25280, Pp3c1_3771, Pp3c9_3650, Pp3c10_9100, Pp3c7_20170, Pp3c24_14040, Pp3c6_7149, Pp3c1_3770, Pp3c10_20060, Pp3c4_10610, Pp3c1_22500, Pp3c6_102, Pp3c20_6350, Pp3c26_5960, Pp3c1_30550, Pp3s32_300, Pp3c13_14280, Pp3c17_10780, Pp3c3_31400,
Pp3c15_2290, Pp3c24_10500, Pp3c3_6980, Pp3c21_19940, Pp3c25_6240, Pp3c9_16100, Pp3c4_31750, Pp3c4_2640, Pp3c2_10220, Pp3c1_27020, Pp3c4_30620, Pp3c10_19160, Pp3c9_4140, Pp3c12_11320, Pp3c19_17170, Pp3c19_12060, Pp3c1_14230, Pp3c24_8060, Pp3c23_10180, Pp3c25_10830, Pp3c17_5160, Pp3c4_21510, Pp3c14_8070, Pp3c4_23310, Pp3c23_16220,
Pp3c13_16370, Pp3c25_14630, Pp3c15_400, Pp3c21_9720, Pp3c13_8540, Pp3c20_16030, Pp3c22_17777, Pp3c7_25260, Pp3c25_13030, Pp3c15_10740, Pp3c19_4790, Pp3c23_13690, Pp3c16_18940, Pp3c11_4640, Pp3c4_30689, Pp3c21_3770, Pp3c2_8840, Pp3c10_21630, Pp3c20_8050, Pp3c14_18790, Pp3c9_6640, Pp3c11_24550, Pp3c11_730, Pp3c22_8470, Pp3c14_11460,
Pp3c27_2580, Pp3c1_7030, Pp3s32_10, Pp3c1_25060, Pp3c17_350, Pp3c22_16110, Pp3c12_14950, Pp3c12_9310, Pp3c2_14220, Pp3c15_6620, Pp3c27_290, Pp3c3_26360, Pp3c22_17210, Pp3c3_12341, Pp3c17_2560, Pp3c6_700, Pp3c12_9690, Pp3c4_6460, Pp3c4_12600, Pp3c6_23720, Pp3c11_11790, Pp3c1_11090, Pp3c6_17860, Pp3c19_5710, Pp3c3_31340,
Pp3c5_120, Pp3c2_2740, Pp3c19_6080, Pp3c10_17480, Pp3c5_10389, Pp3c21_14790, Pp3c7_1960, Pp3c21_14690, Pp3c9_2830, Pp3c3_26590, Pp3c4_13040, Pp3c21_3140, Pp3c17_21540, Pp3c19_20530, Pp3c14_19430, Pp3c5_10370, Pp3c22_5320, Pp3c7_24880, Pp3c4_29910, Pp3c4_28750, Pp3c1_6930, Pp3c24_11640, Pp3c7_23980, Pp3s64_120, Pp3c9_26060,
Pp3c21_19130, Pp3c22_7540, Pp3c7_12990, Pp3c23_6440, Pp3c14_25480, Pp3c1_17230, Pp3c11_6370, Pp3c14_5410, Pp3c4_12030, Pp3c19_8060, Pp3c6_26420, Pp3c11_16930, Pp3c4_17290, Pp3c15_4460, Pp3c17_9580, Pp3c15_1210, Pp3c7_20010, Pp3c7_9270, Pp3c10_7240, Pp3c11_2320, Pp3c16_25600, Pp3c20_14400, Pp3c23_6210, Pp3c14_3360, Pp3c15_11030,
Pp3c1_25080, Pp3c12_15000, Pp3c2_16040, Pp3c5_15750, Pp3c11_19970, Pp3c14_1430, Pp3c4_21680, Pp3c11_17240, Pp3c10_20900, Pp3c27_3614, Pp3c5_22560, Pp3c14_3680, Pp3c21_19850, Pp3c15_19130, Pp3c24_15800, Pp3c22_14490, Pp3c1_2390, Pp3c9_6470, Pp3c6_17160, Pp3c8_6500, Pp3c8_4020, Pp3c3_21490, Pp3c6_26412, Pp3c21_9120, Pp3c4_3520,
Pp3c13_16650, Pp3c2_22478, Pp3c10_24460, Pp3c19_6660, Pp3c1_30790, Pp3c15_24290, Pp3c4_21140, Pp3c5_2760, Pp3c19_6070, Pp3c16_4660, Pp3c7_3610, Pp3c1_41310, Pp3c3_1270, Pp3c26_2180, Pp3c20_16710, Pp3c6_4000, Pp3c1_33220, Pp3c3_32670, Pp3c5_28950, Pp3c14_14340, Pp3c14_5690, Pp3c14_20581, Pp3c1_24790, Pp3c10_20920, Pp3c11_19210,
Pp3c2_12240, Pp3c12_3080, Pp3c27_2240, Pp3c5_10580, Pp3c7_5050, Pp3c9_16170, Pp3c4_27548, Pp3c15_3820, Pp3c10_9120, Pp3c1_27120, Pp3c11_2750, Pp3c2_19842, Pp3c18_12940, Pp3c15_4650, Pp3c10_2626, Pp3c14_2680, Pp3c3_28540, Pp3c25_4940, Pp3c23_15190, Pp3c16_21680, Pp3c10_2450, Pp3c16_16910, Pp3c20_11760, Pp3c11_20520, Pp3c2_23750,
Pp3c11_10320, Pp3c4_29470, Pp3c16_9979, Pp3c9_4143, Pp3c2_11650, Pp3c1_12850, Pp3c18_18500, Pp3c20_18340, Pp3c10_2540, Pp3c2_30940, Pp3c24_19480, Pp3c24_4050, Pp3c24_4720, Pp3c7_24720, Pp3c8_18470, Pp3c19_8070, Pp3c10_12120, Pp3c19_8620, Pp3c1_10220, Pp3c13_8060, Pp3c11_9440, Pp3c13_2470, Pp3c21_17680, Pp3c8_13810, Pp3c16_21440,
Pp3c8_24140, Pp3c6_100, Pp3c14_25620, Pp3c7_26740, Pp3c27_2180, Pp3c19_4420, Pp3c17_4890, Pp3c4_9670, Pp3c6_4640, Pp3c3_26570, Pp3c11_3150, Pp3c6_22600, Pp3c6_28670, Pp3c16_7110, Pp3c27_1720, Pp3c16_12020, Pp3s32_200, Pp3c22_22950, Pp3c4_4690, Pp3c20_16650, Pp3c21_8170, Pp3c12_3470, Pp3c20_2600, Pp3c3_35890, Pp3c1_39520,
Pp3c3_5490, Pp3c26_1960, Pp3c12_11290, Pp3c6_5660, Pp3c10_19370, Pp3c20_2020, Pp3c17_14740, Pp3c15_4570, Pp3c1_36120, Pp3c4_17260, Pp3c3_23430, Pp3c23_21779, Pp3c5_15420, Pp3c4_24420, Pp3c1_12715, Pp3c3_11780, Pp3c22_3310, Pp3c7_21000, Pp3c20_3610, Pp3c3_33330, Pp3c7_19559, Pp3c4_25180, Pp3c13_13170, Pp3c15_22000, Pp3c4_29379,
Pp3s30_680, Pp3c14_19420, Pp3c1_27160, Pp3c5_22006, Pp3c17_20250, Pp3c15_23750, Pp3c3_29530, Pp3c1_6920, Pp3c1_22490, Pp3c14_11400, Pp3c1_3750, Pp3c7_23340, Pp3c21_22400, Pp3c15_5750, Pp3c3_1910, Pp3c16_14130, Pp3c7_12970, Pp3c5_26440, Pp3c4_8340, Pp3c27_2440, Pp3c14_19810, Pp3c14_4010, Pp3c22_10010, Pp3c24_13380, Pp3c11_10580,
Pp3c3_21790, Pp3c11_13500, Pp3c15_22760, Pp3c3_330, Pp3c19_17160, Pp3c3_28520, Pp3c12_15290, Pp3c2_13860, Pp3c6_4630, Pp3c5_9070, Pp3c7_23870, Pp3c1_18470, Pp3c9_15370, Pp3c2_10530, Pp3c23_15920, Pp3c3_11300, Pp3c19_19380, Pp3c26_3500, Pp3c4_17670, Pp3c15_21090, Pp3c8_24163, Pp3c19_21240, Pp3c13_16730, Pp3c24_18890, Pp3c4_810,
Pp3c16_21510, Pp3c20_20510, Pp3c12_7680, Pp3c4_21630, Pp3c22_22960, Pp3c4_29870, Pp3c27_1830, Pp3c17_4670, Pp3c18_4560, Pp3c20_14620, Pp3c4_31660, Pp3c3_13670, Pp3c18_11000, Pp3c26_12420, Pp3c2_16039, Pp3c15_19370, Pp3c2_22470, Pp3c1_36760, Pp3c11_23749, Pp3c12_14760, Pp3c4_27949, Pp3c17_2160, Pp3c1_27150, Pp3c9_9290, Pp3c15_22580,
Pp3c1_7837, Pp3c2_31930, Pp3c10_14640, Pp3c18_6510, Pp3c2_25000, Pp3c16_7480, Pp3c10_10230, Pp3c26_8300, Pp3c9_6690, Pp3c3_1990, Pp3c19_14230, Pp3c24_8130, Pp3c21_6600, Pp3c9_4760, Pp3c6_6109, Pp3c14_6590, Pp3c2_2590, Pp3c14_10980, Pp3c3_22280, Pp3c11_7720, Pp3c1_15160, Pp3c7_13690, Pp3c17_9830, Pp3c22_16400, Pp3s64_134,
Pp3c7_5640, Pp3c4_2410, Pp3c25_9610, Pp3c24_16520, Pp3c7_17948, Pp3c8_24160, Pp3c19_3560, Pp3c7_7210, Pp3c8_3900, Pp3c4_28080, Pp3c2_4880, Pp3c22_20980, Pp3c13_2440, Pp3c13_14270, Pp3c1_27970, Pp3c16_7030, Pp3c9_23290, Pp3c1_34680, Pp3c20_2900, Pp3c17_4870, Pp3c15_23900, Pp3c21_13840, Pp3c4_8470, Pp3c12_9300, Pp3c16_11760,
Pp3c2_25950, Pp3c12_24560, Pp3c25_1160, Pp3c4_14442, Pp3c16_22910, Pp3c21_2499, Pp3c4_15850, Pp3c16_7020, Pp3c11_7880, Pp3c21_6740, Pp3c24_13850, Pp3c7_20710, Pp3c19_12720, Pp3c24_16040, Pp3c7_9140, Pp3c10_23600, Pp3c2_17720, Pp3c17_3220, Pp3c13_22180, Pp3c11_2580, Pp3c26_10400, Pp3c1_21783, Pp3c27_5100, Pp3c7_24000, Pp3c1_12730,
Pp3c12_18540, Pp3c15_25860, Pp3c17_20730, Pp3c11_22620, Pp3c11_8491, Pp3c21_5590, Pp3c1_8280, Pp3c4_15650, Pp3c2_5210, Pp3c7_5381, Pp3c2_33000, Pp3c2_16250, Pp3c15_6622, Pp3c7_15210, Pp3c13_13290, Pp3c6_5430, Pp3c7_9290, Pp3c2_36170, Pp3c26_3590, Pp3c4_11860, Pp3c2_33310, Pp3c2_23170, Pp3c21_6390, Pp3c9_740, Pp3c2_23680,
Pp3s196_20, Pp3c4_16220, Pp3c4_20520, Pp3c1_23160, Pp3c21_10620, Pp3c18_21273, Pp3c16_2420, Pp3c6_28980, Pp3c4_21500, Pp3c5_10600, Pp3c1_33410, Pp3c1_37230, Pp3c12_23790, Pp3c7_9260, Pp3c17_10889, Pp3c5_10960, Pp3c3_32790, Pp3c11_731, Pp3c17_21479, Pp3c11_16960, Pp3c16_2030, Pp3c4_21590, Pp3c5_6869, Pp3c17_13850, Pp3c8_5910,
Pp3c19_2600, Pp3c1_12120, Pp3c19_11850, Pp3c10_4860, Pp3c11_4920, Pp3c3_36040, Pp3c19_8062, Pp3c6_12940, Pp3c12_20960, Pp3c21_16550, Pp3c17_18910, Pp3c13_3400, Pp3c23_6990, Pp3c1_37250, Pp3c20_14730, Pp3c10_13060, Pp3c17_23500, Pp3c12_7837, Pp3c15_12510, Pp3c6_13900, Pp3c3_9610, Pp3c21_2521, Pp3c3_29580, Pp3c7_26600, Pp3c6_29000,
Pp3c16_4900, Pp3c12_13650, Pp3c15_14540, Pp3c9_6880, Pp3c24_14840, Pp3c5_1791, Pp3c24_6340, Pp3c3_12330, Pp3c15_23370, Pp3c23_12050, Pp3c3_36440, Pp3c7_5960, Pp3c25_9600, Pp3c10_21160, Pp3c26_14650, Pp3c9_6680, Pp3c27_8249, Pp3c26_4930, Pp3c25_1090, Pp3c10_20870, Pp3c20_12500, Pp3c18_4140, Pp3c3_3140, Pp3c15_12515
